Carbohydrate-active enzymes of one genome, by CAZy family (locus or protein name [GenBank protein]).
Glycoside Hydrolases (GH) in 9 proteins; GlycosylTransferases (GT) in 21 proteins; Carbohydrate-Binding Modules (CBM) in 2 proteins

GH13 (2): A0127_05805 [AMQ18717.1]; A0127_04445 [AMQ18471.1]
GH57 (4): A0127_06105 [AMQ18774.1]; A0127_07945 [AMQ19102.1]; A0127_06410 [AMQ18831.1]; A0127_06340 [AMQ18818.1]
GH122 (1): A0127_04790 [AMQ18531.1]
GH191 (1): A0127_01985 [AMQ18027.1]
GT2 (11): A0127_06535 [AMQ18853.1]; A0127_06620 [AMQ19534.1]; A0127_06525 [AMQ19533.1]; A0127_06505 [AMQ18849.1]; A0127_07400 [AMQ19006.1]; A0127_06610 [AMQ18868.1]; A0127_04095 [AMQ18410.1]; A0127_02485 [AMQ18114.1]; A0127_06635 [AMQ18871.1]; A0127_09895 [AMQ19451.1]; A0127_01260 [AMQ17895.1]
GT4 (6): A0127_00635 [AMQ17781.1]; A0127_00395 [AMQ17735.1]; A0127_06630 [AMQ18870.1]; A0127_03430 [AMQ18288.1]; A0127_06515 [AMQ18850.1]; A0127_06510 [AMQ19532.1]
GT5 (1): A0127_06365 [AMQ18823.1]
GT35 (1): A0127_08115 [AMQ19132.1]
GT66 (2): A0127_01040 [AMQ17858.1]; A0127_06605 [AMQ18867.1]
CBM48+GH13 (1): A0127_00260 [AMQ17709.1]
CBM96 (1): A0127_09985 [AMQ19467.1]

Name of this entry: Thermococcus peptonophilus OG-1.